Target: Sectm1a
Organism: Mus musculus (translated from human by orthology)
Evidence: text mining, prediction, high-throughput screens or automatic expansion of pathway diagrams; not curated as such by hand
Identifier: A2ABP9

Text-mined or predicted regulation:
- Transcription factors without a cited paper, each regulates transcription of Sectm1a: Bach1, Bhlhe40, Creb3, E2f6, Klf5, Mbd1, Mynn, Nr2f6, Prdm14, Setdb1, Tfap4, Zbtb7a, Zfp644, Zhx2, Znf318 [ReMap, DoRothEA confidence D]; Ctcf, Egr1, Fos, Hnf4a, Sox2, Tfap2c, Znf263 [PAZAR, DoRothEA confidence D]; Esr1 [ENCODE-proximal, PAZAR, DoRothEA confidence D]; Hnf4g [ENCODE-proximal, ReMap, DoRothEA confidence D]; Irf1 [ARACNe-GTEx, ReMap, DoRothEA confidence C]; Irf9 [HOCOMOCO, ReMap, DoRothEA confidence C]; Maff, Mafk, Tcf4 [ENCODE-proximal]; Spi1 [ARACNe-GTEx, PAZAR, DoRothEA confidence D]; Stat1 [ARACNe-GTEx, ENCODE-proximal, PAZAR, DoRothEA confidence D]; Zeb1 [JASPAR, ReMap, DoRothEA confidence C]